Pathway: Tyrosine metabolism - Chryseobacterium lactis
KEGG pathway clac00350
Organism: Chryseobacterium lactis (Prokaryotes > Bacteria > Bacteroidota > Chryseobacterium)
Derived from the reference map by orthology, which does not show that the pathway is active here.
Class: Metabolism > Amino acid metabolism

[Tyrosine degradation, tyrosine => homogentisate (module M00044, partly present)]
1) L-Tyrosine <=> 3-(4-Hydroxyphenyl)pyruvate. L-Tyrosine + 2-Oxoglutarate <=> 3-(4-Hydroxyphenyl)pyruvate + L-Glutamate (R00734, EC 2.6.1.1, 2.6.1.9). Catalysed by aspartate aminotransferase: EG342_01025, EG342_16315, EG342_18755; histidinol-phosphate aminotransferase: hisC (EG342_17255).
2) 3-(4-Hydroxyphenyl)pyruvate => Homogentisate. 3-(4-Hydroxyphenyl)pyruvate + Oxygen <=> Homogentisate + CO2 (R02521, EC 1.13.11.27). Catalysed by 4-hydroxyphenylpyruvate dioxygenase: hppD (EG342_11825).
3) Homogentisate => 4-Maleylacetoacetate. Homogentisate + Oxygen <=> 4-Maleylacetoacetate (R02519, EC 1.13.11.5). Catalysed by homogentisate 1,2-dioxygenase: EG342_11845.
4) 4-Maleylacetoacetate => 4-Fumarylacetoacetate. Reaction R03181. No gene is listed for this step.
5) 4-Fumarylacetoacetate => Acetoacetate + Fumarate. Acetoacetate + Fumarate <=> 4-Fumarylacetoacetate + H2O (R01364, EC 3.7.1.2). Catalysed by fumarylacetoacetase: fahA (EG342_11815).

[Further reactions]
* 5-Carboxymethyl-2-hydroxymuconate <=> 5-Carboxy-2-oxohept-3-enedioate (R04379, EC 5.3.3.10). Catalysed by 5-carboxymethyl-2-hydroxymuconate isomerase: EG342_01995.
* Succinate semialdehyde => Succinate. Succinate semialdehyde + NAD+ + H2O <=> Succinate + NADH + H+ (R00713, EC 1.2.1.16). Catalysed by succinate-semialdehyde dehydrogenase / glutarate-semialdehyde dehydrogenase: EG342_02550.
* Succinate semialdehyde => Succinate. Succinate semialdehyde + NADP+ + H2O <=> Succinate + NADPH + H+ (R00714, EC 1.2.1.16, 1.2.1.79). Catalysed by succinate-semialdehyde dehydrogenase / glutarate-semialdehyde dehydrogenase: EG342_02550.
